Organism: Acetohalobium arabaticum DSM 5501, genome GCF_000144695.1 (Clostridia); 11 of 11 orthologous groups of one pathway present.

- PrsA, Phosphoribosylpyrophosphate synthetase (COG0462; EC 2.7.6.1): acear_RS00490 (WP_013277086.1, 315 aa)
  D-ribose 5-phosphate + ATP = 5-phospho-alpha-D-ribose 1-diphosphate + AMP + H(+)
- HisG, ATP phosphoribosyltransferase (COG0040; EC 2.4.2.17): acear_RS07545 (WP_013278415.1, 218 aa)
  1-(5-phospho-beta-D-ribosyl)-ATP + diphosphate = 5-phospho-alpha-D-ribose 1-diphosphate + ATP
- HisI2, Phosphoribosyl-ATP pyrophosphohydrolase (COG0140; EC 3.6.1.31): acear_RS07515 (WP_013278409.1, 240 aa)
  1-(5-phospho-beta-D-ribosyl)-ATP + H2O = 1-(5-phospho-beta-D-ribosyl)-5'-AMP + diphosphate + H(+)
- HisI1, Phosphoribosyl-AMP cyclohydrolase (COG0139; EC 3.5.4.19): acear_RS07515 (WP_013278409.1, 240 aa)
  1-(5-phospho-beta-D-ribosyl)-5'-AMP + H2O = 1-(5-phospho-beta-D-ribosyl)-5-[(5-phospho-beta-D-ribosylamino)methylideneamino]imidazole-4-carboxamide
- HisA, Phosphoribosylformimino-5-aminoimidazole carboxamide ribonucleotide (ProFAR) isomerase (COG0106; EC 5.3.1.16): acear_RS07525 (WP_013278411.1, 243 aa)
  1-(5-phospho-beta-D-ribosyl)-5-[(5-phospho-beta-D-ribosylamino)methylideneamino]imidazole-4-carboxamide = 5-[(5-phospho-1-deoxy-D-ribulos-1-ylimino)methylamino]-1-(5-phospho-beta-D-ribosyl)imidazole-4-carboxamide
- HisF, Imidazole glycerol-phosphate, synthase subunit (COG0107; EC 4.3.2.10): acear_RS07520 (WP_013278410.1, 253 aa)
  5-[(5-phospho-1-deoxy-D-ribulos-1-ylimino)methylamino]-1-(5-phospho-beta-D-ribosyl)imidazole-4-carboxamide + L-glutamine = D-erythro-1-(imidazol-4-yl)glycerol 3-phosphate + 5-amino-1-(5-phospho-beta-D-ribosyl)imidazole-4-carboxamide + L-glutamate + H(+)
- HisH, Imidazole glycerol-phosphate synthase, glutamine amidotransferase subunit (COG0118; EC 4.3.2.10): acear_RS07530 (WP_013278412.1, 202 aa)
  5-[(5-phospho-1-deoxy-D-ribulos-1-ylimino)methylamino]-1-(5-phospho-beta-D-ribosyl)imidazole-4-carboxamide + L-glutamine = D-erythro-1-(imidazol-4-yl)glycerol 3-phosphate + 5-amino-1-(5-phospho-beta-D-ribosyl)imidazole-4-carboxamide + L-glutamate + H(+)
- HisB2, Imidazole glycerol-phosphate dehydratase (COG0131; EC 4.2.1.19): acear_RS07535 (WP_013278413.1, 195 aa)
  D-erythro-1-(imidazol-4-yl)glycerol 3-phosphate = 3-(imidazol-4-yl)-2-oxopropyl phosphate + H2O
- HisB1/GmhB, Histidinol phosphatase, HAD superfamily (COG0241; EC 3.1.3.15): acear_RS01240 (WP_013277218.1, 198 aa)
  L-histidinol phosphate + H2O = L-histidinol + phosphate
- HIS2, Histidinol phosphatase, PHP family (COG1387; EC 3.1.3.15): acear_RS01710 (WP_013277309.1, 243 aa), acear_RS01720 (WP_013277311.1, 247 aa), acear_RS02205 (WP_013277394.1, 571 aa), acear_RS09635 (WP_013278828.1, 253 aa)
  L-histidinol phosphate + H2O = L-histidinol + phosphate
- HisD, Histidinol dehydrogenase (COG0141; EC 1.1.1.23): acear_RS07540 (WP_013278414.1, 431 aa)
  L-histidinol + 2 NAD(+) + H2O = L-histidine + 2 NADH + 3 H(+)

Pathway or system: Histidine biosynthesis.
